# Chlorocyclohexane and chlorobenzene degradation - Mycobacterium lacus
KEGG pathway mlj00361
Organism: Mycobacterium lacus (Prokaryotes > Bacteria > Actinomycetota > Mycobacterium)
Projected from a reference pathway through KEGG orthologs, so not all of it need apply to this organism.
Only part of this genome's gene assignments is listed here.
Class: Metabolism > Xenobiotics biodegradation and metabolism

Reactions:
- 1,3,4,6-Tetrachloro-1,4-cyclohexadiene => 2,4,5-Trichloro-2,5-cyclohexadiene-1-ol. 1,3,4,6-Tetrachloro-1,4-cyclohexadiene + H2O <=> 2,4,5-Trichloro-2,5-cyclohexadiene-1-ol + Hydrochloric acid (R05369, EC 3.8.1.5). Catalysed by haloalkane dehalogenase: dhmA2 (MLAC_17770), dhmA1 (MLAC_19510).
- 2,4,5-Trichloro-2,5-cyclohexadiene-1-ol => 2,5-Dichloro-2,5-cyclohexadiene-1,4-diol. 2,4,5-Trichloro-2,5-cyclohexadiene-1-ol + H2O <=> 2,5-Dichloro-2,5-cyclohexadiene-1,4-diol + Hydrochloric acid (R05370, EC 3.8.1.5). Catalysed by haloalkane dehalogenase: dhmA2, dhmA1.
- 2,5-Dichloro-carboxymethylenebut-2-en-4-olide => 2,5-Dichloro-4-oxohex-2-enedioate. 2,5-Dichloro-carboxymethylenebut-2-en-4-olide + H2O <=> 2,5-Dichloro-4-oxohex-2-enedioate (R06835, EC 3.1.1.45). Catalysed by carboxymethylenebutenolidase: MLAC_20450, MLAC_26910.
- cis-2-Chloro-4-carboxymethylenebut-2-en-1,4-olide => 2-Chloromaleylacetate. cis-2-Chloro-4-carboxymethylenebut-2-en-1,4-olide + H2O <=> 2-Chloromaleylacetate (R05511, EC 3.1.1.45). Catalysed by carboxymethylenebutenolidase: MLAC_20450, MLAC_26910.
- trans-4-Carboxymethylenebut-2-en-4-olide => 2-Maleylacetate. trans-4-Carboxymethylenebut-2-en-4-olide + H2O <=> 2-Maleylacetate (R06838, EC 3.1.1.45). Catalysed by carboxymethylenebutenolidase: MLAC_20450, MLAC_26910.
- 2,4-Dichlorophenol => 3,5-Dichlorocatechol. 2,4-Dichlorophenol + Oxygen + NADPH + H+ <=> 3,5-Dichlorocatechol + NADP+ + H2O (R03997, EC 1.14.13.20). Catalysed by 2,4-dichlorophenol 6-monooxygenase: MLAC_15310.
- 4-Chlorophenol => 4-Chlorocatechol. 4-Chlorophenol + Oxygen + NADPH + H+ <=> 4-Chlorocatechol + NADP+ + H2O (R05441, EC 1.14.13.20). Catalysed by 2,4-dichlorophenol 6-monooxygenase: MLAC_15310.
- cis-4-Carboxymethylenebut-2-en-4-olide => 2-Maleylacetate. cis-4-Carboxymethylenebut-2-en-4-olide + H2O <=> 2-Maleylacetate (R03893, EC 3.1.1.45). Catalysed by carboxymethylenebutenolidase: MLAC_20450, MLAC_26910.
- Protoanemonin => cis-Acetylacrylate. Protoanemonin + H2O <=> cis-Acetylacrylate (R05510, EC 3.1.1.45). Catalysed by carboxymethylenebutenolidase: MLAC_20450, MLAC_26910.
- beta-1,2,3,4,5,6-Hexachlorocyclohexane => beta-2,3,4,5,6-Pentachlorocyclohexanol. beta-1,2,3,4,5,6-Hexachlorocyclohexane + H2O <=> beta-2,3,4,5,6-Pentachlorocyclohexanol + Hydrochloric acid (R07669, EC 3.8.1.5). Catalysed by haloalkane dehalogenase: dhmA2, dhmA1.
- beta-2,3,4,5,6-Pentachlorocyclohexanol => beta-2,3,5,6-Tetrachloro-1,4-cyclohexanediol. beta-2,3,4,5,6-Pentachlorocyclohexanol + H2O <=> beta-2,3,5,6-Tetrachloro-1,4-cyclohexanediol + Hydrochloric acid (R07670, EC 3.8.1.5). Catalysed by haloalkane dehalogenase: dhmA2, dhmA1.
- 2,3,5-Trichlorodienelactone => 2,3,5-Trichloromaleylacetate. 2,3,5-Trichlorodienelactone + H2O <=> 2,3,5-Trichloromaleylacetate (R09136, EC 3.1.1.45). Catalysed by carboxymethylenebutenolidase: MLAC_20450, MLAC_26910.
